Histidine metabolism in Rathayibacter tritici NCPPB 1953
Subsystem of EMBL GEMs Rathayibacter tritici NCPPB 1953, a genome-scale metabolic model of Rathayibacter tritici NCPPB 1953. It holds 10 reactions and 11 genes.
The model file names no subsystems; reactions are grouped by the subsystem or pathway that their identifiers have in BiGG, VMH, KEGG or MetaCyc, so a group may be only a fragment of its pathway.

reaction | equation | compartment | EC | gene rule | PMID
PRPPS: Phosphoribosylpyrophosphate synthetase | ATP + Alpha-D-Ribose 5-phosphate <-> AMP + H+ + 5-Phospho-alpha-D-ribose 1-diphosphate | cytosol | 2.7.6.1 | WP_068251935.1 | -
ATPPRT: ATP phosphoribosyltransferase | ATP + 5-Phospho-alpha-D-ribose 1-diphosphate -> Diphosphate + 1-(5-Phosphoribosyl)-ATP | cytosol | 2.4.2.17 | WP_068257176.1 | -
PRATPP: Phosphoribosyl-ATP pyrophosphatase | H2O + 1-(5-Phosphoribosyl)-ATP -> H+ + Diphosphate + 1-(5-Phosphoribosyl)-AMP | cytosol | 3.6.1.31 | WP_068252855.1 or WP_068252861.1 | -
PRAMPC: Phosphoribosyl-AMP cyclohydrolase | H2O + 1-(5-Phosphoribosyl)-AMP -> 1-(5-Phosphoribosyl)-5-[(5-phosphoribosylamino)methylideneamino]imidazole-4-carboxamide | cytosol | 3.5.4.19 | WP_068252861.1 | -
PRMICI: 1-(5-phosphoribosyl)-5-[(5-phosphoribosylamino)methylideneamino)imidazole-4-carboxamide isomerase | 1-(5-Phosphoribosyl)-5-[(5-phosphoribosylamino)methylideneamino]imidazole-4-carboxamide <-> 5-[(5-phospho-1-deoxyribulos-1-ylamino)methylideneamino]-1-(5-phosphoribosyl)imidazole-4-carboxamide | cytosol | 5.3.1.16 | WP_068257097.1 | -
IG3PS: Imidazole-glycerol-3-phosphate synthase | L-Glutamine + 5-[(5-phospho-1-deoxyribulos-1-ylamino)methylideneamino]-1-(5-phosphoribosyl)imidazole-4-carboxamide -> 5-Amino-1-(5-Phospho-D-ribosyl)imidazole-4-carboxamide + D-erythro-1-(Imidazol-4-yl)glycerol 3-phosphate + L-Glutamate + H+ | cytosol | 4.1.3.- | WP_068252858.1 | -
IGPDH: Imidazoleglycerol-phosphate dehydratase | D-erythro-1-(Imidazol-4-yl)glycerol 3-phosphate -> H2O + 3-(Imidazol-4-yl)-2-oxopropyl phosphate | cytosol | 4.2.1.19 | WP_068252401.1 | -
HSTPT: Histidinol-phosphate transaminase | L-Glutamate + 3-(Imidazol-4-yl)-2-oxopropyl phosphate -> 2-Oxoglutarate + L-Histidinol phosphate | cytosol | 2.6.1.9 | WP_068250703.1 or WP_068252397.1 | -
HISTP: Histidinol-phosphatase | H2O + L-Histidinol phosphate -> L-Histidinol + Phosphate | cytosol | 3.1.3.15 | WP_068252139.1 | -
HISTD: Histidinol dehydrogenase | H2O + L-Histidinol + 2 NAD+ -> 3 H+ + L-Histidine + 2 NADH | cytosol | 1.1.1.23 | WP_068252660.1 | -